EMBL GEMs Weissella oryzae SG25: Nucleotide Salvage Pathway
Organism: Weissella oryzae SG25
64 reactions and 33 genes.
The model file names no subsystems; reactions are grouped by the subsystem or pathway that their identifiers have in BiGG, VMH, KEGG or MetaCyc, so a group may be only a fragment of its pathway.

- 2',3'-Cyclic UMP + H2O => 3'-UMP + H+ in the periplasm. 2',3'-cyclic-nucleotide phosphodiesterase (UMP) (periplasm) (EC 3.1.4.16), encoded by WP_027699465.1.
- 3'-UMP + H2O => Phosphate + Uridine in the periplasm. 3'-nucleotidase (UMP) (periplasm) (EC 3.1.3.6), encoded by WP_027699465.1.
- 2',3'-Cyclic CMP + H2O => 3'-cmp + H+ in the periplasm. 2',3'-cyclic-nucleotide phosphodiesterase (CMP) (periplasm) (EC 3.1.4.16), encoded by WP_027699465.1.
- 3'-cmp + H2O => Cytidine + Phosphate in the periplasm. 3'-nucleotidase (CMP) (periplasm) (EC 3.1.3.6), encoded by WP_027699465.1.
- 2',3'-Cyclic AMP + H2O => 3'-AMP + H+ in the periplasm. 2',3'-cyclic-nucleotide phosphodiesterase (AMP) (periplasm) (EC 3.1.4.16), encoded by WP_027699465.1.
- 3'-AMP + H2O => Adenosine + Phosphate in the periplasm. 3'-nucleotidase (AMP) (periplasm) (EC 3.1.3.6), encoded by WP_027699465.1.
- 2',3'-Cyclic GMP + H2O => 3'-GMP + H+ in the periplasm. 2',3'-cyclic-nucleotide phosphodiesterase (GMP) (periplasm) (EC 3.1.4.16), encoded by WP_027699465.1.
- 3'-GMP + H2O => Guanosine + Phosphate in the periplasm. 3'-nucleotidase (GMP) (periplasm) (EC 3.1.3.6), encoded by WP_027699465.1.
- AMP + ATP <=> 2 ADP in the cytosol. Adenylate kinase (EC 2.7.4.3), encoded by WP_027698110.1.
- ADPribose + H2O => AMP + 2 H+ + Alpha-D-Ribose 5-phosphate in the cytosol. ADPribose diphosphatase (EC 3.6.1.13), encoded by WP_027698638.1.
- Adenine + 5-Phospho-alpha-D-ribose 1-diphosphate => AMP + Diphosphate in the cytosol. Adenine phosphoribosyltransferase (EC 2.4.2.8), encoded by WP_027698563.1 or WP_027698998.1.
- Cytosine + H+ + H2O => Ammonium + Uracil in the cytosol. Cytosine deaminase (EC 3.5.4.1), encoded by WP_027699466.1 or WP_045476348.1.
- 5-Phospho-alpha-D-ribose 1-diphosphate + Uracil => Diphosphate + UMP in the cytosol. Uracil phosphoribosyltransferase (EC 2.4.2.9), encoded by WP_027698176.1 or WP_027699616.1.
- H2O + UMP => Phosphate + Uridine in the cytosol. 5'-nucleotidase (UMP) (EC 3.1.3.5), encoded by WP_027698532.1 or WP_027699665.1.
- ATP + Uridine => ADP + H+ + UMP in the cytosol. Uridine kinase  ATPUridine (EC 2.7.1.48), encoded by WP_027699113.1.
- ATP + UMP <=> ADP + UDP in the cytosol. UMP kinase (EC 2.7.4.4), encoded by WP_027698549.1 or WP_027698555.1.
- GTP + Uridine => GDP + H+ + UMP in the cytosol. Uridine kinase (GTP:Uridine) (EC 2.7.1.48), encoded by WP_027699113.1.
- ATP + CMP <=> ADP + CDP in the cytosol. Cytidylate kinase (CMP) (EC 2.7.4.25), encoded by WP_027698549.1.
- ATP + CDP <=> ADP + CTP in the cytosol. Nucleoside-diphosphate kinase (ATP:CDP) (EC 2.7.4.6), encoded by WP_045476509.1.
- CTP + H2O => CDP + H+ + Phosphate in the cytosol. Nucleoside-triphosphatase (CTP) (EC 3.6.1.5), encoded by WP_027698755.1.
- CDP + Reduced thioredoxin => DCDP + H2O + Oxidized thioredoxin in the cytosol. Ribonucleoside-diphosphate reductase (CDP) (EC 1.17.4.1), encoded by WP_027698697.1 and WP_027698698.1.
- ATP + DCMP <=> ADP + DCDP in the cytosol. Cytidylate kinase (dCMP) (EC 2.7.4.25), encoded by WP_027698549.1.
- ATP + DCDP <=> ADP + DCTP in the cytosol. Nucleoside-diphosphate kinase (ATP:dCDP) (EC 2.7.4.6), encoded by WP_045476509.1.
- GTP + H+ + H2O => Ammonium + XTP in the cytosol. GTP amine hydrolysis (spontaneous), spontaneous (no gene).
- H2O + XTP => H+ + Diphosphate + Xanthosine 5'-phosphate in the cytosol. Nucleoside triphosphate pyrophosphorylase (xtp) (EC 3.6.1.66), encoded by WP_027699264.1.
- H2O + Xanthosine 5'-phosphate => Phosphate + Xanthosine in the cytosol. 5'-nucleotidase (XMP) (EC 3.1.3.5), encoded by WP_027699665.1.
- H2O + Xanthosine => D-Ribose + Xanthine in the cytosol. Xanthosine hydrolase (EC 3.2.2.1), encoded by WP_027699005.1.
- 5-Phospho-alpha-D-ribose 1-diphosphate + Xanthine => Diphosphate + Xanthosine 5'-phosphate in the cytosol. Xanthine phosphoribosyltransferase (EC 2.4.2.8), encoded by WP_027698616.1.
- Guanine + 5-Phospho-alpha-D-ribose 1-diphosphate => GMP + Diphosphate in the cytosol. Guanine phosphoribosyltransferase (EC 2.4.2.8), encoded by WP_027698563.1 or WP_027699689.1.
- ATP + GMP <=> ADP + GDP in the cytosol. Guanylate kinase (GMP:ATP) (EC 2.7.4.8), encoded by WP_027698958.1 or WP_045476937.1.
- GMP + H2O => Guanosine + Phosphate in the cytosol. 5'-nucleotidase (GMP) (EC 3.1.3.5), encoded by WP_027699665.1.
- ATP + Guanosine => ADP + GMP + H+ in the cytosol. Guanosine kinase (EC 2.7.1.73), no gene assigned.
- ATP + GDP <=> ADP + GTP in the cytosol. Nucleoside-diphosphate kinase (ATP:GDP) (EC 2.7.4.6), encoded by WP_045476509.1.
- ATP + UDP <=> ADP + UTP in the cytosol. Nucleoside-diphosphate kinase (ATP:UDP) (EC 2.7.4.6), encoded by WP_045476509.1.
- ATP + H+ + Nicotinate D-ribonucleotide <=> Deamino-NAD+ + Diphosphate in the cytosol. Nicotinate-nucleotide adenylyltransferase (EC 2.7.7.18), encoded by WP_027698684.1.
- CMP + H2O => Cytidine + Phosphate in the cytosol. 5'-nucleotidase (CMP) (EC 3.1.3.91), encoded by WP_027699665.1.
- ATP + Cytidine => ADP + CMP + H+ in the cytosol. ATP:cytidine 5'-phosphotransferase (EC 2.7.1.48), encoded by WP_027699113.1.
- Cytidine + GTP => CMP + GDP + H+ in the cytosol. Cytidine kinase (GTP) (EC 2.7.1.48), encoded by WP_027699113.1.
- AMP + H2O => Adenosine + Phosphate in the cytosol. 5'-nucleotidase (AMP) (EC 3.1.3.5), encoded by WP_027699665.1.
- Adenosine + ATP => ADP + AMP + H+ in the cytosol. Adenosine kinase (EC 2.7.1.74), encoded by WP_027698777.1.
- H2O + ITP => H+ + IDP + Phosphate in the cytosol. Nucleoside-triphosphatase (ITP) (EC 3.6.1.5), encoded by WP_027698755.1.
- GTP + H2O => GDP + H+ + Phosphate in the cytosol. Nucleoside-triphosphatase (GTP) (EC 3.6.5.6), encoded by WP_027698755.1.
- GDP + Reduced thioredoxin => DGDP + H2O + Oxidized thioredoxin in the cytosol. Ribonucleoside-diphosphate reductase (GDP) (EC 1.17.4.1), encoded by WP_027698697.1 and WP_027698698.1.
- ATP + DGMP <=> ADP + DGDP in the cytosol. Deoxyguanylate kinase (dGMP:ATP) (EC 2.7.4.8), encoded by WP_027698958.1 or WP_045476937.1.
- ATP + DGDP <=> ADP + DGTP in the cytosol. Nucleoside-diphosphate kinase (ATP:dGDP) (EC 2.7.4.6), encoded by WP_045476509.1.
- DGTP + H2O => DGMP + H+ + Diphosphate in the cytosol. Nucleoside triphosphate pyrophosphorylase (dgtp) (EC 3.6.1.19), no gene assigned.
- ATP + DAMP <=> ADP + DADP in the cytosol. Deoxyadenylate kinase (EC 2.7.4.3), encoded by WP_027698110.1 or WP_027698525.1.
- ATP + DADP <=> ADP + DATP in the cytosol. Nucleoside-diphosphate kinase (ATP:dADP) (EC 2.7.4.6), encoded by WP_045476509.1.
- DATP + H2O => DAMP + H+ + Diphosphate in the cytosol. Nucleoside triphosphate pyrophosphorylase (datp) (EC 3.6.1.19), encoded by WP_052348575.1.
- DAMP + H2O => Deoxyadenosine + Phosphate in the cytosol. 5'-nucleotidase (dAMP) (EC 3.1.3.89), no gene assigned.
- ATP + DTMP <=> ADP + DTDP in the cytosol. DTMP kinase (EC 2.7.4.9), encoded by WP_027698141.1.
- ATP + DTDP <=> ADP + DTTP in the cytosol. Nucleoside-diphosphate kinase (ATP:dTDP) (EC 2.7.4.6), encoded by WP_045476509.1.
- ATP + Deoxyuridine => ADP + DUMP + H+ in the cytosol. Deoxyuridine kinase (ATP:Deoxyuridine) (EC 2.7.1.21), encoded by WP_027698181.1.
- DUMP + H2O => Deoxyuridine + Phosphate in the cytosol. 5'-nucleotidase (dUMP) (EC 3.1.3.89), encoded by WP_027698532.1.
- DUMP + 5,10-Methylenetetrahydrofolate => 7,8-Dihydrofolate + DTMP in the cytosol. Thymidylate synthase (EC 2.1.1.45), encoded by WP_027699707.1.
- DTMP + H2O => Phosphate + Thymidine in the cytosol. 5'-nucleotidase (dTMP) (EC 3.1.3.89), encoded by WP_027698532.1.
- ATP + Thymidine => ADP + DTMP + H+ in the cytosol. Thymidine kinase (ATP:thymidine) (EC 2.7.1.21), encoded by WP_027698181.1.
- Phosphate + Thymidine <=> 2-Deoxy-D-ribose 1-phosphate + Thymine in the cytosol. Thymidine phosphorylase (EC 2.4.2.4), no gene assigned.
- ATP + DUMP <=> ADP + DUDP in the cytosol. Uridylate kinase (dUMP) (EC 2.7.4.9), encoded by WP_027698141.1 or WP_027698549.1 or WP_027698555.1.
- ATP + DUDP <=> ADP + DUTP in the cytosol. Nucleoside-diphosphate kinase (ATP:dUDP) (EC 2.7.4.6), encoded by WP_045476509.1.
- DUTP + H2O => DUMP + H+ + Diphosphate in the cytosol. DUTP diphosphatase (EC 3.6.1.23), encoded by WP_027699373.1.
- Hypoxanthine + 5-Phospho-alpha-D-ribose 1-diphosphate => IMP + Diphosphate in the cytosol. Hypoxanthine phosphoribosyltransferase (Hypoxanthine) (EC 2.4.2.8), encoded by WP_027699689.1.
- H2O + IMP => Inosine + Phosphate in the cytosol. 5'-nucleotidase (IMP) (EC 3.1.3.5), encoded by WP_027699665.1.
- H2O + Inosine => Hypoxanthine + D-Ribose in the cytosol. Inosine hydrolase (EC 3.2.2.8), encoded by WP_027699004.1 or WP_027699005.1.

Genes: WP_027699465.1, WP_027698110.1, WP_027698777.1, WP_027698638.1, WP_027698563.1, WP_027698998.1, WP_027699466.1, WP_045476348.1, WP_027699113.1, WP_027698549.1, WP_027698525.1, WP_027698958.1, WP_045476937.1, WP_027698141.1, WP_027698181.1, WP_027699373.1, WP_027699689.1, WP_027699004.1, WP_027699005.1, WP_045476509.1, WP_027698684.1, WP_027698532.1, WP_027699665.1, WP_027698755.1, WP_027699264.1, WP_052348575.1, WP_027698697.1, WP_027698698.1, WP_027699707.1, WP_027698555.1, WP_027698176.1, WP_027699616.1, WP_027698616.1